A KEGG organism pathway
Organism: Nitrosospira multiformis (Prokaryotes > Bacteria > Betaproteobacteria > Nitrosospira)
Derived from the reference map by orthology, which does not show that the pathway is active here.

[Genes]
Nmul_A0640: exonuclease RecJ [K07462; EC 3.1.-.-]
Nmul_A2227: single-strand binding protein [K03111]
Nmul_A1757: DNA replication and repair protein RecO [K03584]
Nmul_A1856: recombination protein RecR [K06187]
Nmul_A0019: RecA protein [K03553]
Nmul_A0568: DNA polymerase I [K02335; EC 2.7.7.7]
Nmul_A2720: Holliday junction DNA helicase subunit RuvA [K03550]
Nmul_A2719: Holliday junction DNA helicase subunit RuvB [K03551; EC 5.6.2.4]
Nmul_A2721: Holliday junction endonuclease RuvC [K01159; EC 3.1.21.10]
Nmul_A0884: ATP-dependent DNA helicase RecG [K03655; EC 5.6.2.4]
Nmul_A2731: DNA polymerase III, alpha subunit [K02337; EC 2.7.7.7]
Nmul_A0002: DNA polymerase III, beta subunit [K02338; EC 2.7.7.7]
Nmul_A1858: DNA polymerase III, tau subunit [K02343; EC 2.7.7.7]
Nmul_A0513: DNA polymerase III, delta subunit [K02340; EC 2.7.7.7]
Nmul_A1386: DNA polymerase III, delta prime subunit [K02341; EC 2.7.7.7]
Nmul_A1618: DNA polymerase III, epsilon subunit [K02342; EC 2.7.7.7]
Nmul_A2002: DNA polymerase III, epsilon subunit [K02342; EC 2.7.7.7]
Nmul_A0745: DNA polymerase III, chi subunit [K02339; EC 2.7.7.7]
Nmul_A2327: replication restart DNA helicase PriA [K04066; EC 5.6.2.4]
Nmul_A1950: restart primosome assembly protein PriB [K02686]

This pathway is Homologous recombination - Nitrosospira multiformis.
KEGG pathway nmu03440
Class: Genetic Information Processing > Replication and repair
